Vesicle trafficking > post-Golgi trafficking > vesicle tethering > RAB-GTPase activities > H-class RAB GTPase
Asparagus officinalis, MapMan bin assignment (PLAZA 5.0)

Identifier: 22.3.4.1.8
Parent bin: Vesicle trafficking > post-Golgi trafficking > vesicle tethering > RAB-GTPase activities

Genes assigned to this bin (3):
- evm.TU.AsparagusV1_03.1796.V1.1
- evm.TU.AsparagusV1_07.3582.V1.1
- evm.TU.AsparagusV1_08.177.V1.1
